A KEGG organism pathway
Organism: Corynebacterium freiburgense (Prokaryotes > Bacteria > Actinomycetota > Corynebacterium)
Genes are placed on KEGG's reference pathway by orthology. The organism may not use every step.

Reactions
* L-Asparagine => L-Aspartate. L-Asparagine + H2O <=> L-Aspartate + Ammonia (R00485, EC 3.5.1.1). Catalysed by L-asparaginase: ansA (CFREI_09280).
* Glycine <=> L-Serine. 5,10-Methylenetetrahydrofolate + Glycine + H2O <=> Tetrahydrofolate + L-Serine (R00945, EC 2.1.2.1). Catalysed by glycine hydroxymethyltransferase: glyA1 (CFREI_04480).

Name of this pathway: Cyanoamino acid metabolism - Corynebacterium freiburgense
KEGG pathway cfg00460
Class: Metabolism > Metabolism of other amino acids
